One subsystem of EMBL GEMs Corynebacterium vitaeruminis DSM 20294, a genome-scale metabolic model of Corynebacterium vitaeruminis DSM 20294: 5 reactions and 4 genes.
The model file names no subsystems; reactions are grouped by the subsystem or pathway that their identifiers have in BiGG, VMH, KEGG or MetaCyc, so a group may be only a fragment of its pathway.

1. Cyanate aminohydrolase, EC 4.2.1.104
   Cyanate + 3 H+ + Bicarbonate -> 2 CO2 + Ammonium  (cytosol)
   Genes: WP_025252195.1

2. GLYCL 2, EC 2.1.2.10
   CO2 + 5,10-Methylenetetrahydrofolate + NADH + Ammonium -> Glycine + NAD+ + 5,6,7,8-Tetrahydrofolate  (cytosol)
   Genes: WP_025253236.1

3. Carboxylic acid dissociation
   CO2 + H2O <-> Carbonic acid  (cytosol)
   Genes: WP_025253590.1

4. Nitric oxide dioxygenase, EC 1.14.12.17
   NADH + 2 Nitric oxide + 2 O2 -> H+ + NAD+ + 2 Nitrate  (cytosol)
   Genes: WP_025251493.1

5. Nitric oxide dioxygenase, EC 1.14.12.17
   NADPH + 2 Nitric oxide + 2 O2 -> H+ + NADP+ + 2 Nitrate  (cytosol)
   Genes: WP_025251493.1

Subsystem: Nitrogen metabolism